L-tryptophan biosynthesis in Acidiphilium multivorum AIU301

Class: Amino-acid biosynthesis. Proteins placed by automatic annotation (unreviewed entries).

Sub-pathway: L-tryptophan from chorismate
Step 1 of 5: anthranilate synthase (EC 4.1.3.27). Genes: trpE (ACMV_12750, F0IXW2)
  chorismate + L-glutamine = anthranilate + pyruvate + L-glutamate + H(+) [RHEA:21732]
Step 2 of 5: anthranilate phosphoribosyltransferase (EC 2.4.2.18). Genes: trpD (ACMV_12740, F0IXW1)
  N-(5-phospho-beta-D-ribosyl)anthranilate + diphosphate = 5-phospho-alpha-D-ribose 1-diphosphate + anthranilate [RHEA:11768]
Step 3 of 5: phosphoribosylanthranilate isomerase (EC 5.3.1.24). Genes: trpF (ACMV_17680, F0IZA5)
  N-(5-phospho-beta-D-ribosyl)anthranilate = 1-(2-carboxyphenylamino)-1-deoxy-D-ribulose 5-phosphate [RHEA:21540]
Step 4 of 5: indole-3-glycerol-phosphate synthase (EC 4.1.1.48). Genes: trpC (ACMV_12730, F0IXW0)
  1-(2-carboxyphenylamino)-1-deoxy-D-ribulose 5-phosphate + H(+) = (1S,2R)-1-C-(indol-3-yl)glycerol 3-phosphate + CO2 + H2O [RHEA:23476]
Step 5 of 5: tryptophan synthase (EC 4.2.1.20). Genes: trpB (ACMV_13740, F0IY61), trpA (ACMV_13750, F0IY62)
  (1S,2R)-1-C-(indol-3-yl)glycerol 3-phosphate + L-serine = D-glyceraldehyde 3-phosphate + L-tryptophan + H2O [RHEA:10532]
